L-arabinose degradation via L-ribulose in Bifidobacterium minimum

Class: Carbohydrate degradation. Proteins placed by automatic annotation (unreviewed entries).

Sub-pathway: D-xylulose 5-phosphate from L-arabinose (bacterial route)
Step 1 of 3: L-arabinose isomerase (EC 5.3.1.4). Genes: araA (BMIN_0935, A0A087BR55)
  beta-L-arabinopyranose = L-ribulose [RHEA:14821]
